Pathway: Purine metabolism - Pyrenophora tritici-repentis
KEGG pathway ptrr00230
Organism: Pyrenophora tritici-repentis (Eukaryotes > Fungi > Ascomycetes > Dothideomycetes)
Projected from a reference pathway through KEGG orthologs, so not all of it need apply to this organism.
Class: Metabolism > Nucleotide metabolism

Adenine ribonucleotide degradation, AMP => Urate (module M00958, complete in this genome):
1. AMP => IMP. AMP + H2O <=> IMP + Ammonia (R00181, EC 3.5.4.6). Catalysed by AMP deaminase: PtrM4_135050 (6346395).
2. IMP => Inosine. IMP + H2O <=> Inosine + Orthophosphate (R01126, EC 3.1.3.5, 3.1.3.99, 3.1.3.-). Catalysed by 5'/3'-nucleotidase: PtrM4_035750 (6347378); IMP and pyridine-specific 5'-nucleotidase: PtrM4_147410 (6346767).
3. From the substrate of step 1: AMP => Adenosine. AMP + H2O <=> Adenosine + Orthophosphate (R00183, EC 3.1.3.5). Catalysed by 5'/3'-nucleotidase: PtrM4_035750.
4. Adenosine => Inosine. Adenosine + H2O <=> Inosine + Ammonia (R01560, EC 3.5.4.4). Catalysed by adenosine deaminase: PtrM4_116450 (6342955); adenosine deaminase CECR1: PtrM4_113970 (6342722), PtrM4_103870 (6344173).
5. Inosine <=> Hypoxanthine. Inosine + Orthophosphate <=> Hypoxanthine + alpha-D-Ribose 1-phosphate (R01863, EC 2.4.2.1). Catalysed by purine-nucleoside phosphorylase: PtrM4_016910 (6339099).
6. Hypoxanthine => Xanthine. Hypoxanthine + NAD+ + H2O <=> Xanthine + NADH + H+ (R01768, EC 1.17.1.4). Catalysed by xanthine dehydrogenase/oxidase: PtrM4_102390 (6344292), PtrM4_139770 (6345971). Alternatively: Hypoxanthine + Oxygen + H2O <=> Xanthine + Hydrogen peroxide (R01769, EC 1.17.3.2). Catalysed by xanthine dehydrogenase/oxidase: PtrM4_102390, PtrM4_139770.
7. Xanthine => Urate. Xanthine + NAD+ + H2O <=> Urate + NADH + H+ (R02103, EC 1.17.1.4). Catalysed by xanthine dehydrogenase/oxidase: PtrM4_102390, PtrM4_139770. Alternatively: Xanthine + H2O + Oxygen <=> Urate + Hydrogen peroxide (R02107, EC 1.17.3.2). Catalysed by xanthine dehydrogenase/oxidase: PtrM4_102390, PtrM4_139770.

Adenine ribonucleotide biosynthesis, IMP => ADP,ATP (module M00049, complete in this genome):
1. IMP => N6-(1,2-Dicarboxyethyl)-AMP. GTP + IMP + L-Aspartate <=> GDP + Orthophosphate + N6-(1,2-Dicarboxyethyl)-AMP (R01135, EC 6.3.4.4). Catalysed by adenylosuccinate synthase: PtrM4_070010 (6341603).
2. N6-(1,2-Dicarboxyethyl)-AMP => AMP. N6-(1,2-Dicarboxyethyl)-AMP <=> Fumarate + AMP (R01083, EC 4.3.2.2). Catalysed by adenylosuccinate lyase: PtrM4_020230 (6339712).
3. AMP <=> ADP. ATP + AMP <=> 2 ADP (R00127, EC 2.7.4.3). Catalysed by adenylate kinase: PtrM4_092910 (6342225), PtrM4_126440 (6347715); adenylate kinase: PtrM4_013790 (6339632). Alternatively: Nucleoside triphosphate + AMP <=> NDP + ADP (R00333, EC 2.7.4.10). Catalysed by nucleoside-triphosphate--adenylate kinase: PtrM4_138640 (6346068).
4. ADP <=> ATP. ATP + NDP <=> ADP + Nucleoside triphosphate (R00331, EC 2.7.4.6). Catalysed by nucleoside-diphosphate kinase: PtrM4_131090 (6349151).

Guanine ribonucleotide biosynthesis, IMP => GDP,GTP (module M00050, complete in this genome):
1. IMP => Xanthosine 5'-phosphate. IMP + NAD+ + H2O <=> Xanthosine 5'-phosphate + NADH + H+ (R01130, EC 1.1.1.205). Catalysed by IMP dehydrogenase: PtrM4_075990 (6348570).
2. Xanthosine 5'-phosphate => GMP. ATP + Xanthosine 5'-phosphate + Ammonia <=> AMP + Diphosphate + GMP (R01230, EC 6.3.5.2). Catalysed by GMP synthase (glutamine-hydrolysing): PtrM4_067330 (6341355). Alternatively: ATP + Xanthosine 5'-phosphate + L-Glutamine + H2O <=> AMP + Diphosphate + GMP + L-Glutamate (R01231, EC 6.3.5.2). Catalysed by GMP synthase (glutamine-hydrolysing): PtrM4_067330.
3. GMP <=> GDP. ATP + GMP <=> ADP + GDP (R00332, EC 2.7.4.8). Catalysed by guanylate kinase: PtrM4_094780 (6342071).
4. GDP <=> GTP. ATP + GDP <=> ADP + GTP (R00330, EC 2.7.4.6). Catalysed by nucleoside-diphosphate kinase: PtrM4_131090.

Guanine ribonucleotide degradation, GMP => Urate (module M00959, complete in this genome):
1. GMP => Guanosine. GMP + H2O <=> Guanosine + Orthophosphate (R01227, EC 3.1.3.5). Catalysed by 5'/3'-nucleotidase: PtrM4_035750.
2. Guanosine <=> Guanine. Guanosine + Orthophosphate <=> Guanine + alpha-D-Ribose 1-phosphate (R02147, EC 2.4.2.1). Catalysed by purine-nucleoside phosphorylase: PtrM4_016910.
3. Guanine => Xanthine. Guanine + H2O <=> Xanthine + Ammonia (R01676, EC 3.5.4.3). Catalysed by guanine deaminase: PtrM4_147270 (6346782).
4. Xanthine => Urate. Reaction R02103 (PtrM4_102390, PtrM4_139770), as in step 7 of module M00958. Alternatively: Reaction R02107 (PtrM4_102390, PtrM4_139770), as in step 7 of module M00958.

Deoxyribonucleotide biosynthesis, ADP/GDP/CDP/UDP => dATP/dGTP/dCTP/dUTP (module M00053, complete in this genome):
1. ADP => dADP. dADP + Thioredoxin disulfide + H2O <=> Thioredoxin + ADP (R02017, EC 1.17.4.1). Catalysed by ribonucleoside-diphosphate reductase subunit M1: PtrM4_091450 (6342351); ribonucleoside-diphosphate reductase subunit M2: PtrM4_106520 (6344032).
2. dADP <=> dATP. ATP + dADP <=> ADP + dATP (R01137, EC 2.7.4.6). Catalysed by nucleoside-diphosphate kinase: PtrM4_131090.
3. New starting compound: GDP => dGDP. dGDP + Thioredoxin disulfide + H2O <=> GDP + Thioredoxin (R02019, EC 1.17.4.1). Catalysed by ribonucleoside-diphosphate reductase subunit M1: PtrM4_091450; ribonucleoside-diphosphate reductase subunit M2: PtrM4_106520.
4. dGDP <=> dGTP. ATP + dGDP <=> ADP + dGTP (R01857, EC 2.7.4.6). Catalysed by nucleoside-diphosphate kinase: PtrM4_131090.
5. New starting compound: CDP => dCDP. dCDP + Thioredoxin disulfide + H2O <=> Thioredoxin + CDP (R02024, EC 1.17.4.1). Catalysed by ribonucleoside-diphosphate reductase subunit M1: PtrM4_091450; ribonucleoside-diphosphate reductase subunit M2: PtrM4_106520.
6. dCDP => dCTP. ATP + dCDP <=> ADP + dCTP (R02326, EC 2.7.4.6). Catalysed by nucleoside-diphosphate kinase: PtrM4_131090.
7. New starting compound: UDP => dUDP. dUDP + Thioredoxin disulfide + H2O <=> Thioredoxin + UDP (R02018, EC 1.17.4.1). Catalysed by ribonucleoside-diphosphate reductase subunit M1: PtrM4_091450; ribonucleoside-diphosphate reductase subunit M2: PtrM4_106520.
8. dUDP => dUTP. ATP + dUDP <=> ADP + dUTP (R02331, EC 2.7.4.6). Catalysed by nucleoside-diphosphate kinase: PtrM4_131090.

De novo purine biosynthesis, PRPP + glutamine => IMP (module M00048, partly present):
1. 5-Phospho-alpha-D-ribose 1-diphosphate + L-Glutamine => 5-Phosphoribosylamine. 5-Phosphoribosylamine + Diphosphate + L-Glutamate <=> L-Glutamine + 5-Phospho-alpha-D-ribose 1-diphosphate + H2O (R01072, EC 2.4.2.14). Catalysed by amidophosphoribosyltransferase: PtrM4_106070 (6344065).
2. 5-Phosphoribosylamine => 5'-Phosphoribosylglycinamide. ATP + 5-Phosphoribosylamine + Glycine <=> ADP + Orthophosphate + 5'-Phosphoribosylglycinamide (R04144, EC 6.3.4.13). Catalysed by phosphoribosylamine--glycine ligase / phosphoribosylformylglycinamidine cyclo-ligase: PtrM4_016070 (6338611).
3. 5'-Phosphoribosylglycinamide => 5'-Phosphoribosyl-N-formylglycinamide. Reaction R04325 or R06974. No gene is listed for this step.
4. 5'-Phosphoribosyl-N-formylglycinamide => 2-(Formamido)-N1-(5'-phosphoribosyl)acetamidine. ATP + 5'-Phosphoribosyl-N-formylglycinamide + L-Glutamine + H2O <=> ADP + Orthophosphate + 2-(Formamido)-N1-(5'-phosphoribosyl)acetamidine + L-Glutamate (R04463, EC 6.3.5.3). Catalysed by phosphoribosylformylglycinamidine synthase: PtrM4_132100 (6349233).
5. 2-(Formamido)-N1-(5'-phosphoribosyl)acetamidine => Aminoimidazole ribotide. ATP + 2-(Formamido)-N1-(5'-phosphoribosyl)acetamidine <=> ADP + Orthophosphate + Aminoimidazole ribotide (R04208, EC 6.3.3.1). Catalysed by phosphoribosylamine--glycine ligase / phosphoribosylformylglycinamidine cyclo-ligase: PtrM4_016070.
6. Aminoimidazole ribotide => 5-Carboxyamino-1-(5-phospho-D-ribosyl)imidazole. Reaction R07404. No gene is listed for this step.
7. 5-Carboxyamino-1-(5-phospho-D-ribosyl)imidazole <=> 1-(5-Phospho-D-ribosyl)-5-amino-4-imidazolecarboxylate. Reaction R07405. No gene is listed for this step.
* Alternative to steps 6-7: Aminoimidazole ribotide <=> 1-(5-Phospho-D-ribosyl)-5-amino-4-imidazolecarboxylate. 1-(5-Phospho-D-ribosyl)-5-amino-4-imidazolecarboxylate <=> Aminoimidazole ribotide + CO2 (R04209, EC 4.1.1.21). Catalysed by phosphoribosylaminoimidazole carboxylase: PtrM4_001310 (6349752).
8. 1-(5-Phospho-D-ribosyl)-5-amino-4-imidazolecarboxylate <=> 1-(5'-Phosphoribosyl)-5-amino-4-(N-succinocarboxamide)-imidazole. ATP + 1-(5-Phospho-D-ribosyl)-5-amino-4-imidazolecarboxylate + L-Aspartate <=> ADP + Orthophosphate + 1-(5'-Phosphoribosyl)-5-amino-4-(N-succinocarboxamide)-imidazole (R04591, EC 6.3.2.6). Catalysed by phosphoribosylaminoimidazole-succinocarboxamide synthase: PtrM4_040420 (6345600).
9. 1-(5'-Phosphoribosyl)-5-amino-4-(N-succinocarboxamide)-imidazole <=> 1-(5'-Phosphoribosyl)-5-amino-4-imidazolecarboxamide. 1-(5'-Phosphoribosyl)-5-amino-4-(N-succinocarboxamide)-imidazole <=> Fumarate + 1-(5'-Phosphoribosyl)-5-amino-4-imidazolecarboxamide (R04559, EC 4.3.2.2). Catalysed by adenylosuccinate lyase: PtrM4_020230.
10. 1-(5'-Phosphoribosyl)-5-amino-4-imidazolecarboxamide => 1-(5'-Phosphoribosyl)-5-formamido-4-imidazolecarboxamide. 10-Formyltetrahydrofolate + 1-(5'-Phosphoribosyl)-5-amino-4-imidazolecarboxamide <=> Tetrahydrofolate + 1-(5'-Phosphoribosyl)-5-formamido-4-imidazolecarboxamide (R04560, EC 2.1.2.3). Catalysed by phosphoribosylaminoimidazolecarboxamide formyltransferase / IMP cyclohydrolase: PtrM4_092950 (6342220).
11. 1-(5'-Phosphoribosyl)-5-formamido-4-imidazolecarboxamide <=> IMP. IMP + H2O <=> 1-(5'-Phosphoribosyl)-5-formamido-4-imidazolecarboxamide (R01127, EC 3.5.4.10). Catalysed by phosphoribosylaminoimidazolecarboxamide formyltransferase / IMP cyclohydrolase: PtrM4_092950.

Purine degradation, xanthine => urea (module M00546, partly present):
1. Xanthine => Urate. Reaction R02103 (PtrM4_102390, PtrM4_139770), as in step 7 of module M00958. Alternatively: Reaction R02107 (PtrM4_102390, PtrM4_139770), as in step 7 of module M00958.
2. Urate => 5-Hydroxyisourate. Urate + Oxygen + H2O <=> 5-Hydroxyisourate + Hydrogen peroxide (R02106, EC 1.7.3.3). Catalysed by urate oxidase: PtrM4_150890 (6346461).
3. 5-Hydroxyisourate => 5-Hydroxy-2-oxo-4-ureido-2,5-dihydro-1H-imidazole-5-carboxylate. Reaction R06601. No gene is listed for this step.
4. 5-Hydroxy-2-oxo-4-ureido-2,5-dihydro-1H-imidazole-5-carboxylate => (S)-Allantoin. Reaction R06604. No gene is listed for this step.
5. (S)-Allantoin <=> Allantoate. (S)-Allantoin + H2O <=> Allantoate (R02425, EC 3.5.2.5). Catalysed by allantoinase: PtrM4_001880 (6349801).
6. Allantoate <=> Urea. Allantoate + H2O <=> (S)-Ureidoglycolate + Urea (R02422, EC 3.5.3.4). Catalysed by allantoicase: PtrM4_026210 (6338942).

Further reactions:
* D-Ribose 5-phosphate => 5-Phospho-alpha-D-ribose 1-diphosphate. ATP + D-Ribose 5-phosphate <=> AMP + 5-Phospho-alpha-D-ribose 1-diphosphate (R01049, EC 2.7.6.1). Catalysed by ribose-phosphate pyrophosphokinase: PtrM4_060670 (6340741), PtrM4_122720 (6343465), PtrM4_105970 (6344072).
* 1-(5'-Phosphoribosyl)-5-amino-4-imidazolecarboxamide <=> 5-Amino-4-imidazolecarboxyamide. 1-(5'-Phosphoribosyl)-5-amino-4-imidazolecarboxamide + Diphosphate <=> 5-Amino-4-imidazolecarboxyamide + 5-Phospho-alpha-D-ribose 1-diphosphate (R04378, EC 2.4.2.7). Catalysed by adenine phosphoribosyltransferase: PtrM4_080960 (6348977).
* Adenine => Hypoxanthine. Adenine + H2O <=> Hypoxanthine + Ammonia (R01244, EC 3.5.4.2). Catalysed by adenine deaminase: PtrM4_032560 (6347081).
* Adenine <=> Deoxyadenosine. Deoxyadenosine + Orthophosphate <=> Adenine + 2-Deoxy-D-ribose 1-phosphate (R02557, EC 2.4.2.1). Catalysed by purine-nucleoside phosphorylase: PtrM4_016910.
* dAMP <=> dADP. ATP + dAMP <=> ADP + dADP (R01547, EC 2.7.4.3). Catalysed by adenylate kinase: PtrM4_092910, PtrM4_126440; adenylate kinase: PtrM4_013790.
* dAMP <=> Deoxyadenosine. dAMP + H2O <=> Deoxyadenosine + Orthophosphate (R02088, EC 3.1.3.5, 3.1.3.89). Catalysed by 5'/3'-nucleotidase: PtrM4_035750; 5'-deoxynucleotidase: PtrM4_072350 (6349485).
* Deoxyadenosine => Deoxyinosine. Deoxyadenosine + H2O <=> Deoxyinosine + Ammonia (R02556, EC 3.5.4.4). Catalysed by adenosine deaminase: PtrM4_116450; adenosine deaminase CECR1: PtrM4_113970, PtrM4_103870.
* Deoxyinosine <=> Hypoxanthine. Deoxyinosine + Orthophosphate <=> Hypoxanthine + 2-Deoxy-D-ribose 1-phosphate (R02748, EC 2.4.2.1). Catalysed by purine-nucleoside phosphorylase: PtrM4_016910.
* Adenine => 8-Hydroxyadenine. Adenine + NAD+ + H2O <=> 8-Hydroxyadenine + NADH + H+ (R12987, EC 1.17.1.4). Catalysed by xanthine dehydrogenase/oxidase: PtrM4_102390, PtrM4_139770.
* 8-Hydroxyadenine => 2,8-Dihydroxyadenine. 8-Hydroxyadenine + NAD+ + H2O <=> 2,8-Dihydroxyadenine + NADH + H+ (R12988, EC 1.17.1.4). Catalysed by xanthine dehydrogenase/oxidase: PtrM4_102390, PtrM4_139770.
* 8-Hydroxyadenine => 2,8-Dihydroxyadenine. 8-Hydroxyadenine + H2O + Oxygen <=> 2,8-Dihydroxyadenine + Hydrogen peroxide (R12990, EC 1.17.3.2). Catalysed by xanthine dehydrogenase/oxidase: PtrM4_102390, PtrM4_139770.
* Adenine => 8-Hydroxyadenine. Adenine + H2O + Oxygen <=> 8-Hydroxyadenine + Hydrogen peroxide (R12989, EC 1.17.3.2). Catalysed by xanthine dehydrogenase/oxidase: PtrM4_102390, PtrM4_139770.
* AMP <=> Adenine. AMP + Diphosphate <=> Adenine + 5-Phospho-alpha-D-ribose 1-diphosphate (R00190, EC 2.4.2.7). Catalysed by adenine phosphoribosyltransferase: PtrM4_080960.
* Adenosine <=> AMP. ATP + Adenosine <=> ADP + AMP (R00185, EC 2.7.1.20). Catalysed by adenosine kinase: PtrM4_076860 (6348648).
* Adenosine <=> Adenine. Adenosine + Orthophosphate <=> Adenine + alpha-D-Ribose 1-phosphate (R01561, EC 2.4.2.1). Catalysed by purine-nucleoside phosphorylase: PtrM4_016910.
* Xanthosine 5'-phosphate => Xanthosine. Xanthosine 5'-phosphate + H2O <=> Xanthosine + Orthophosphate (R02719, EC 3.1.3.5). Catalysed by 5'/3'-nucleotidase: PtrM4_035750.
* Xanthosine <=> Xanthine. Xanthosine + Orthophosphate <=> Xanthine + alpha-D-Ribose 1-phosphate (R02297, EC 2.4.2.1). Catalysed by purine-nucleoside phosphorylase: PtrM4_016910.
* (S)-Ureidoglycolate <=> Urea + Glyoxylate. (S)-Ureidoglycolate <=> Glyoxylate + Urea (R00776, EC 4.3.2.3). Catalysed by ureidoglycolate lyase: PtrM4_069830 (6341588).
* Urea => HCO3- + Ammonia. Urea + 2 H2O <=> HCO3- + 2 Ammonia (R13420, EC 3.5.1.5). Catalysed by urease: PtrM4_117050 (6342997).
* ADP => AMP. ADP + H2O <=> AMP + Orthophosphate (R00122, EC 3.6.1.5). Catalysed by Golgi apyrase: PtrM4_035360 (6347343).
* ADP => P1,P4-Bis(5'-adenosyl)tetraphosphate. ADP + ATP <=> Orthophosphate + P1,P4-Bis(5'-adenosyl)tetraphosphate (R00126, EC 2.7.7.53). Catalysed by sulfate adenylyltransferase (ADP) / ATP adenylyltransferase: PtrM4_041260 (6345526).
* ATP => ADP. ATP + H2O <=> ADP + Orthophosphate (R00086, EC 3.6.1.5). Catalysed by Golgi apyrase: PtrM4_035360.
* ATP => 3',5'-Cyclic AMP. ATP <=> 3',5'-Cyclic AMP + Diphosphate (R00089, EC 4.6.1.1). Catalysed by adenylate cyclase: PtrM4_030450 (6349978).
* GDP => GMP. GDP + H2O <=> GMP + Orthophosphate (R00328, EC 3.6.1.5). Catalysed by Golgi apyrase: PtrM4_035360.
* dGTP => dGMP. dGTP + H2O <=> dGMP + Diphosphate (R01855, EC 3.6.1.-). Catalysed by XTP/dITP diphosphohydrolase: PtrM4_013780 (6338826).
* dGMP <=> Deoxyguanosine. dGMP + H2O <=> Deoxyguanosine + Orthophosphate (R01968, EC 3.1.3.5, 3.1.3.89). Catalysed by 5'/3'-nucleotidase: PtrM4_035750; 5'-deoxynucleotidase: PtrM4_072350.
* dGMP <=> dGDP. ATP + dGMP <=> ADP + dGDP (R02090, EC 2.7.4.8). Catalysed by guanylate kinase: PtrM4_094780.
* N6-Succino-2-amino-2'-deoxyadenylate => dZMP. N6-Succino-2-amino-2'-deoxyadenylate <=> dZMP + Fumarate (R12851, EC 4.3.2.2). Catalysed by adenylosuccinate lyase: PtrM4_020230.
* dZMP => dZDP. dZMP + ATP <=> dZDP + ADP (R12852, EC 2.7.4.8). Catalysed by guanylate kinase: PtrM4_094780.
* dZDP => dZTP. dZDP + ATP <=> dZTP + ADP (R12853, EC 2.7.4.6). Catalysed by nucleoside-diphosphate kinase: PtrM4_131090.
* Deoxyguanosine <=> Guanine. Deoxyguanosine + Orthophosphate <=> Guanine + 2-Deoxy-D-ribose 1-phosphate (R01969, EC 2.4.2.1). Catalysed by purine-nucleoside phosphorylase: PtrM4_016910.
* GTP => GDP. GTP + H2O <=> GDP + Orthophosphate (R00335, EC 3.6.1.5). Catalysed by Golgi apyrase: PtrM4_035360.
* Guanosine 3'-diphosphate 5'-triphosphate <=> Guanosine 3',5'-bis(diphosphate). Guanosine 3'-diphosphate 5'-triphosphate + H2O <=> Guanosine 3',5'-bis(diphosphate) + Orthophosphate (R03409, EC 3.6.1.11). Catalysed by exopolyphosphatase: PtrM4_137300 (6346189), PtrM4_133870 (6349389).
* GTP => 3',5'-Cyclic GMP. GTP <=> 3',5'-Cyclic GMP + Diphosphate (R00434, EC 4.6.1.1). Catalysed by adenylate cyclase: PtrM4_030450.
* P1,P3-Bis(5'-adenosyl) triphosphate => ADP. P1,P3-Bis(5'-adenosyl) triphosphate + H2O <=> ADP + AMP (R00187, EC 3.6.1.29). Catalysed by bis(5'-adenosyl)-triphosphatase: PtrM4_070670 (6349642).
* ITP => IDP. ITP + H2O <=> IDP + Orthophosphate (R00719, EC 3.6.1.5). Catalysed by Golgi apyrase: PtrM4_035360.
* IDP <=> ITP. ATP + IDP <=> ADP + ITP (R00722, EC 2.7.4.6). Catalysed by nucleoside-diphosphate kinase: PtrM4_131090.
* ITP => IMP. ITP + H2O <=> IMP + Diphosphate (R00720, EC 3.6.1.66). Catalysed by XTP/dITP diphosphohydrolase: PtrM4_013780.
* IDP => IMP. IDP + H2O <=> IMP + Orthophosphate (R00961, EC 3.6.1.5). Catalysed by Golgi apyrase: PtrM4_035360.
* ADP-ribose => D-Ribose 5-phosphate. ADP-ribose + H2O <=> AMP + D-Ribose 5-phosphate (R01054, EC 3.6.1.13, 3.6.1.-). Catalysed by ADP-ribose diphosphatase: PtrM4_120160 (6343255), PtrM4_108010 (6343910), PtrM4_128250 (6347866).
* alpha-D-Ribose 1-phosphate <=> D-Ribose 5-phosphate (R01057, EC 5.4.2.2). Catalysed by phosphoglucomutase: PtrM4_023830 (6339178), PtrM4_146590 (6346852).
* XTP => Xanthosine 5'-phosphate. XTP + H2O <=> Xanthosine 5'-phosphate + Diphosphate (R02720, EC 3.6.1.66). Catalysed by XTP/dITP diphosphohydrolase: PtrM4_013780.
* dIDP <=> dITP. ATP + dIDP <=> ADP + dITP (R03530, EC 2.7.4.6). Catalysed by nucleoside-diphosphate kinase: PtrM4_131090.
* dITP => 2'-Deoxyinosine 5'-phosphate. dITP + H2O <=> 2'-Deoxyinosine 5'-phosphate + Diphosphate (R03531, EC 3.6.1.66). Catalysed by XTP/dITP diphosphohydrolase: PtrM4_013780.
* 3'-AMP => Adenosine. 3'-AMP + H2O <=> Adenosine + Orthophosphate (R01562, EC 3.1.3.6). Catalysed by 5'/3'-nucleotidase: PtrM4_035750.
* Guanosine 3'-phosphate => Guanosine. Guanosine 3'-phosphate + H2O <=> Guanosine + Orthophosphate (R02148, EC 3.1.3.6). Catalysed by 5'/3'-nucleotidase: PtrM4_035750.
* Sulfate => Adenylyl sulfate. ATP + Sulfate <=> Diphosphate + Adenylyl sulfate (R00529, EC 2.7.7.4). Catalysed by sulfate adenylyltransferase: PtrM4_039070 (6345720), PtrM4_153720 (90958341).
* Adenylyl sulfate => 3'-Phosphoadenylyl sulfate. ATP + Adenylyl sulfate <=> ADP + 3'-Phosphoadenylyl sulfate (R00509, EC 2.7.1.25). Catalysed by adenylylsulfate kinase: PtrM4_011300 (6338900).
* Adenylyl sulfate => P1,P4-Bis(5'-adenosyl)tetraphosphate. Adenylyl sulfate + ATP <=> Sulfate + P1,P4-Bis(5'-adenosyl)tetraphosphate (R01618, EC 2.7.7.53). Catalysed by sulfate adenylyltransferase (ADP) / ATP adenylyltransferase: PtrM4_041260.

Modules complete in this genome:
* Adenine ribonucleotide biosynthesis, IMP => ADP,ATP (M00049)
* Guanine ribonucleotide biosynthesis, IMP => GDP,GTP (M00050)
* Deoxyribonucleotide biosynthesis, ADP/GDP/CDP/UDP => dATP/dGTP/dCTP/dUTP (M00053)
* PRPP biosynthesis, ribose-5P => PRPP (M00005)
* Guanine ribonucleotide degradation, GMP => Urate (M00959)
* Adenine ribonucleotide degradation, AMP => Urate (M00958)
